1,6-anhydro-N-acetylmuramate degradation in Bordetella genomosp. 9

Class: Amino-sugar metabolism. Proteins placed by automatic annotation (unreviewed entries).

Member: anhydro-N-acetylmuramic acid kinase (EC 2.7.1.170). Genes: anmK (CAL13_18190, A0A1W6Z3F7), anmK (CAL26_23930, A0A261R696)
  1,6-anhydro-N-acetyl-beta-muramate + ATP + H2O = N-acetyl-D-muramate 6-phosphate + ADP + H(+) [RHEA:24952]
